Organism: Cyclobacterium lianum. Proteins placed by automatic annotation (unreviewed entries).

Sub-pathway: L-alanine and anthranilate from L-kynurenine
Step 1 of 1: kynureninase (EC 3.7.1.3). Genes: kynU (SAMN04488057_101260, A0A1M7IAV8)
  L-kynurenine + H2O = anthranilate + L-alanine + H(+) [RHEA:16813]
  3-hydroxy-L-kynurenine + H2O = 3-hydroxyanthranilate + L-alanine + H(+) [RHEA:25143]

Pathway: L-kynurenine degradation (amino-acid degradation) in Cyclobacterium lianum.
